Organism: Brevibacterium iodinum ATCC 49514. Proteins placed by automatic annotation (unreviewed entries).

Sub-pathway: FAD from FMN
Step 1 of 1: FAD synthase (EC 2.7.7.2); riboflavin kinase (EC 2.7.1.26). Genes: BI49514_03017 (A0A2H1KG81)
  FMN + ATP + H(+) = FAD + diphosphate [RHEA:17237]
  riboflavin + ATP = FMN + ADP + H(+) [RHEA:14357]

Pathway: FAD biosynthesis (cofactor biosynthesis) in Brevibacterium iodinum ATCC 49514.
